# Butanoate metabolism - Brachybacterium avium
KEGG pathway brv00650
Organism: Brachybacterium avium (Prokaryotes > Bacteria > Actinomycetota > Brachybacterium)
Genes are placed on KEGG's reference pathway by orthology. The organism may not use every step.
Only part of this genome's gene assignments is listed here.
Class: Metabolism > Carbohydrate metabolism

## Reactions
Acetyl-CoA <=> Acetoacetyl-CoA. 2 Acetyl-CoA <=> CoA + Acetoacetyl-CoA (R00238, EC 2.3.1.9). Catalysed by acetyl-CoA C-acetyltransferase: CFK39_04860, CFK39_07505.
Acetoacetyl-CoA + Acetyl-CoA => (S)-3-Hydroxy-3-methylglutaryl-CoA. (S)-3-Hydroxy-3-methylglutaryl-CoA + CoA <=> Acetyl-CoA + H2O + Acetoacetyl-CoA (R01978, EC 2.3.3.10). Catalysed by hydroxymethylglutaryl-CoA synthase: CFK39_07225.
Succinate semialdehyde => Succinate. Succinate semialdehyde + NAD+ + H2O <=> Succinate + NADH + H+ (R00713, EC 1.2.1.16). Catalysed by succinate-semialdehyde dehydrogenase / glutarate-semialdehyde dehydrogenase: CFK39_06825.
Succinate semialdehyde => Succinate. Succinate semialdehyde + NADP+ + H2O <=> Succinate + NADPH + H+ (R00714, EC 1.2.1.16, 1.2.1.79). Catalysed by succinate-semialdehyde dehydrogenase / glutarate-semialdehyde dehydrogenase: CFK39_06825.
Succinate <=> Fumarate. Quinone + Succinate <=> Hydroquinone + Fumarate (R02164, EC 1.3.5.1). Catalysed by succinate dehydrogenase iron-sulfur subunit: CFK39_00245; succinate dehydrogenase cytochrome b subunit: CFK39_00235; succinate dehydrogenase membrane anchor subunit: CFK39_03030.
Pyruvate => (S)-2-Acetolactate. (S)-2-Acetolactate + CO2 <=> 2 Pyruvate (R00226, EC 2.2.1.6). Catalysed by acetolactate synthase I/II/III large subunit: CFK39_01830.
Crotonoyl-CoA <=> (S)-3-Hydroxybutanoyl-CoA. (S)-3-Hydroxybutanoyl-CoA <=> Crotonoyl-CoA + H2O (R03026, EC 4.2.1.150). Catalysed by short-chain-enoyl-CoA hydratase: CFK39_10295, CFK39_10825.
